O-Antigen nucleotide sugar biosynthesis - Neophocaena asiaeorientalis asiaeorientalis (Yangtze finless porpoise)
KEGG pathway nasi00541
Organism: Neophocaena asiaeorientalis asiaeorientalis (Yangtze finless porpoise) (Eukaryotes > Animals > Mammals > Artiodactyla)
Projected from a reference pathway through KEGG orthologs, so not all of it need apply to this organism.
Class: Metabolism > Glycan biosynthesis and metabolism

CMP-Neu5Ac/Neu5Gc biosynthesis, animals, UDP-GlcNAc => CMP-Neu5Ac => CMP-Neu5Gc (module M00955, complete in this genome)
1. UDP-N-acetyl-alpha-D-glucosamine => N-Acetyl-D-mannosamine. UDP-N-acetyl-alpha-D-glucosamine + H2O <=> N-Acetyl-D-mannosamine + UDP (R00414, EC 3.2.1.183). Catalysed by bifunctional UDP-N-acetylglucosamine 2-epimerase / N-acetylmannosamine kinase: GNE (112411710).
2. N-Acetyl-D-mannosamine => N-Acetyl-D-mannosamine 6-phosphate. ATP + N-Acetyl-D-mannosamine <=> ADP + N-Acetyl-D-mannosamine 6-phosphate (R02705, EC 2.7.1.60). Catalysed by bifunctional UDP-N-acetylglucosamine 2-epimerase / N-acetylmannosamine kinase: GNE.
3. N-Acetyl-D-mannosamine 6-phosphate <=> N-Acetylneuraminate 9-phosphate. N-Acetylneuraminate 9-phosphate + Orthophosphate <=> N-Acetyl-D-mannosamine 6-phosphate + Phosphoenolpyruvate + H2O (R04435, EC 2.5.1.56, 2.5.1.57). Catalysed by sialic acid synthase: NANS (112392669).
4. N-Acetylneuraminate 9-phosphate => N-Acetylneuraminate. N-Acetylneuraminate 9-phosphate + H2O <=> N-Acetylneuraminate + Orthophosphate (R01805, EC 3.1.3.29). Catalysed by N-acylneuraminate-9-phosphatase: NANP (112404638).
5. N-Acetylneuraminate <=> CMP-N-acetylneuraminate. CTP + N-Acetylneuraminate <=> Diphosphate + CMP-N-acetylneuraminate (R01117, EC 2.7.7.43). Catalysed by N-acylneuraminate/3-deoxy-D-glycero-D-galacto-nononate cytidylyltransferase: CMAS (112391885).
6. CMP-N-acetylneuraminate => CMP-N-glycoloylneuraminate. CMP-N-acetylneuraminate + 2 Ferrocytochrome b5 + Oxygen + 2 H+ <=> CMP-N-glycoloylneuraminate + 2 Ferricytochrome b5 + H2O (R01115, EC 1.14.18.2). Catalysed by CMP-N-acetylneuraminate monooxygenase: 112404125.

GDP-L-Fuc biosynthesis, GDP-Man => GDP-L-Fuc (module M01016, complete in this genome)
1. GDP-mannose => GDP-4-dehydro-6-deoxy-D-mannose. GDP-mannose <=> GDP-4-dehydro-6-deoxy-D-mannose + H2O (R00888, EC 4.2.1.47). Catalysed by GDPmannose 4,6-dehydratase: GMDS (112414098).
2. GDP-4-dehydro-6-deoxy-D-mannose => GDP-L-fucose. GDP-L-fucose + NADP+ <=> GDP-4-dehydro-6-deoxy-D-mannose + NADPH + H+ (R05692, EC 1.1.1.271). Catalysed by GDP-L-fucose synthase: GFUS (112397073).

Further reactions
- UDP-glucose => UDP-glucuronate. UDP-glucose + H2O + 2 NAD+ <=> UDP-glucuronate + 2 NADH + 2 H+ (R00286, EC 1.1.1.22). Catalysed by UDPglucose 6-dehydrogenase: UGDH (112390655).
- dTDP-glucose => dTDP-4-oxo-6-deoxy-D-glucose. dTDP-glucose <=> dTDP-4-oxo-6-deoxy-D-glucose + H2O (R06513, EC 4.2.1.46). Catalysed by dTDP-glucose 4,6-dehydratase: TGDS (112406481).
- D-Mannose 6-phosphate => 3-Deoxy-D-glycero-D-galacto-non-2-ulopyranosonate 9-phosphate. Phosphoenolpyruvate + D-Mannose 6-phosphate + H2O <=> 3-Deoxy-D-glycero-D-galacto-non-2-ulopyranosonate 9-phosphate + Orthophosphate (R11439, EC 2.5.1.132). Catalysed by sialic acid synthase: NANS.
- 3-Deoxy-D-glycero-D-galacto-non-2-ulopyranosonate => CMP-3-deoxy-D-glycero-D-galacto-non-2-ulopyranosonate. CTP + 3-Deoxy-D-glycero-D-galacto-non-2-ulopyranosonate <=> Diphosphate + CMP-3-deoxy-D-glycero-D-galacto-non-2-ulopyranosonate (R11441, EC 2.7.7.92). Catalysed by N-acylneuraminate/3-deoxy-D-glycero-D-galacto-nononate cytidylyltransferase: CMAS.
- D-Mannose 1-phosphate <=> GDP-mannose. GTP + D-Mannose 1-phosphate <=> Diphosphate + GDP-mannose (R00885, EC 2.7.7.13). Catalysed by mannose-1-phosphate guanylyltransferase: GMPPB (112395148), GMPPA (112411893).
- Ferrocytochrome b5 + N-Acetylneuraminate => Ferricytochrome b5 + N-Glycoloyl-neuraminate. N-Acetylneuraminate + 2 Ferrocytochrome b5 + Oxygen + 2 H+ <=> N-Glycoloyl-neuraminate + 2 Ferricytochrome b5 + H2O (R01803, EC 1.14.18.2). Catalysed by CMP-N-acetylneuraminate monooxygenase: 112404125.
- N-Glycoloyl-neuraminate <=> CMP-N-glycoloylneuraminate. CTP + N-Glycoloyl-neuraminate <=> Diphosphate + CMP-N-glycoloylneuraminate (R04215, EC 2.7.7.43). Catalysed by N-acylneuraminate/3-deoxy-D-glycero-D-galacto-nononate cytidylyltransferase: CMAS.
- Ferricytochrome b5 => Ferrocytochrome b5. NADH + 2 Ferricytochrome b5 <=> NAD+ + 2 Ferrocytochrome b5 + H+ (R00100, EC 1.6.2.2). Catalysed by cytochrome-b5 reductase: CYB5R3 (112394645), CYB5R5 (112395830), CYB5R2 (112407625), CYB5R4 (112407941), CYB5R1 (112412404).
- N-Acetylneuraminate => N-Acetyl-D-mannosamine. N-Acetylneuraminate <=> N-Acetyl-D-mannosamine + Pyruvate (R01811, EC 4.1.3.3). Catalysed by N-acetylneuraminate lyase: NPL (112391284).
- D-Glucose 1-phosphate <=> UDP-glucose. UTP + D-Glucose 1-phosphate <=> Diphosphate + UDP-glucose (R00289, EC 2.7.7.9). Catalysed by UTP--glucose-1-phosphate uridylyltransferase: UGP2 (112404891).
- N-Acetyl-alpha-D-glucosamine 1-phosphate => UDP-N-acetyl-alpha-D-glucosamine. UTP + N-Acetyl-alpha-D-glucosamine 1-phosphate <=> Diphosphate + UDP-N-acetyl-alpha-D-glucosamine (R00416, EC 2.7.7.23). Catalysed by UDP-N-acetylglucosamine/UDP-N-acetylgalactosamine diphosphorylase: UHMK1 (112403894), UAP1L1 (112411392).

Modules complete in this genome
- CMP-Neu5Ac/Neu5Gc biosynthesis, animals, UDP-GlcNAc => CMP-Neu5Ac => CMP-Neu5Gc (M00955)
- GDP-L-Fuc biosynthesis, GDP-Man => GDP-L-Fuc (M01016)
